Methylglyoxal Metabolism in Octadecabacter temperatus SB1
Subsystem of EMBL GEMs Octadecabacter temperatus SB1, a genome-scale metabolic model of Octadecabacter temperatus SB1. It holds 4 reactions and 4 genes.
The model file names no subsystems; reactions are grouped by the subsystem or pathway that their identifiers have in BiGG, VMH, KEGG or MetaCyc, so a group may be only a fragment of its pathway.

- Dihydroxyacetone phosphate → Methylglyoxal + Phosphate in the cytosol. Methylglyoxal synthase (EC 4.2.3.3), spontaneous (no gene).
- H+ + Methylglyoxal + Nicotinamide adenine dinucleotide phosphate - reduced → Acetol + Nicotinamide adenine dinucleotide phosphate in the cytosol. Aldose reductase (methylglyoxal) (EC 1.1.1.-), encoded by WP_049833841.1.
- Reduced glutathione + Methylglyoxal → (R)-S-Lactoylglutathione in the cytosol. Lactoylglutathione lyase (EC 4.4.1.5), encoded by WP_049833927.1.
- H2O + (R)-S-Lactoylglutathione → Reduced glutathione + H+ + D-Lactate in the cytosol. Hydroxyacylglutathione hydrolase (EC 3.1.2.6), encoded by WP_049833606.1 or WP_049835440.1.